Isopentenyl diphosphate biosynthesis via mevalonate pathway in Neolamprologus brichardi

Class: Isoprenoid biosynthesis. Proteins placed by automatic annotation (unreviewed entries).

Sub-pathway: isopentenyl diphosphate from (R)-mevalonate
Step 1 of 3: mevalonate kinase (EC 2.7.1.36). Genes: ENSNBRG00000007355.1 (A0A3Q4GR24)
  (R)-mevalonate + ATP = (R)-5-phosphomevalonate + ADP + H(+) [RHEA:17065]
Step 2 of 3: phosphomevalonate kinase (EC 2.7.4.2). Genes: ENSNBRG00000009043.1 (A0A3Q4H5B5)
  (R)-5-phosphomevalonate + ATP = (R)-5-diphosphomevalonate + ADP [RHEA:16341]
